Organism: Spirodela polyrhiza
Source: MapMan bin assignment (MapMan store resource 545)

Enzyme (1):
spipo2g0106600

MapMan bin: RNA processing > pre-RNA splicing > intron-lariat-RNA degrading
Identifier: 16.1.6
Parent bin: RNA processing > pre-RNA splicing
Child terms with annotated genes: RNA processing > pre-RNA splicing > intron-lariat-RNA degrading > intron-lariat-RNA degrading enzyme (DBR1) (1)
